Styrene degradation - Paracidovorax citrulli
KEGG pathway aav00643
Organism: Paracidovorax citrulli (Prokaryotes > Bacteria > Betaproteobacteria > Paracidovorax)
Derived from the reference map by orthology, which does not show that the pathway is active here.
Class: Metabolism > Xenobiotics biodegradation and metabolism

Reactions:
* 4-Maleylacetoacetate <=> 4-Fumarylacetoacetate (R03181, EC 5.2.1.2). Catalysed by maleylacetoacetate isomerase: Aave_0148, Aave_2474.
* 4-Fumarylacetoacetate => Fumarate + Acetoacetate. Acetoacetate + Fumarate <=> 4-Fumarylacetoacetate + H2O (R01364, EC 3.7.1.2). Catalysed by fumarylacetoacetase: Aave_0256; fumarylacetoacetate (FAA) hydrolase: Aave_0742.
* Acrylamide => Acrylic acid. Acrylic acid + Ammonia <=> Acrylamide + H2O (R05551, EC 3.5.1.4). Catalysed by amidase: Aave_0191, Aave_2430.
* 2-Phenylacetamide => Phenylacetic acid. 2-Phenylacetamide + H2O <=> Phenylacetic acid + Ammonia (R02540, EC 3.5.1.4). Catalysed by amidase: Aave_0191, Aave_2430.
